Organism: Saccharophagus degradans 2-40. Proteins placed by automatic annotation (unreviewed entries).

Sub-pathway: L-homocysteine from S-adenosyl-L-homocysteine
Step 1 of 1: adenosylhomocysteinase (EC 3.13.2.1). Genes: ahcY (Sde_0469, Q21NJ6)
  S-adenosyl-L-homocysteine + H2O = L-homocysteine + adenosine [RHEA:21708]

Pathway: L-homocysteine biosynthesis (amino-acid biosynthesis) in Saccharophagus degradans 2-40.
